Staphylococcus aureus KG-18

Carbohydrate-active enzymes of this genome, by CAZy family (locus or protein name [GenBank protein]).
Taxonomy ID: 1280
Lineage: cellular organisms; Bacteria; Bacillati; Bacillota; Bacilli; Caryophanales; Staphylococcaceae; Staphylococcus
Glycoside Hydrolases (GH) in 16 proteins; GlycosylTransferases (GT) in 23 proteins; Polysaccharide Lyases (PL) in 1 proteins; Carbohydrate Esterases (CE) in 2 proteins; Carbohydrate-Binding Modules (CBM) in 6 proteins

GH1
  SAKG18_21940 (LacG) [BBJ16343.1]
  SAKG18_02650 [BBJ14414.1]
GH13
  SAKG18_04520 [BBJ14601.1]
  SAKG18_14790 [BBJ15628.1]
GH23
  SAKG18_18020 [BBJ15951.1]
GH32
  SAKG18_20440 [BBJ16193.1]
GH73
  SAKG18_27270 [BBJ16876.1]
  SAKG18_17460 [BBJ15895.1]
  SAKG18_09570 (AtL) [BBJ15106.1]
  SAKG18_25970 [BBJ16746.1]
  SAKG18_23120 [BBJ16461.1]
GH170
  SAKG18_01870 [BBJ14336.1]
GHnc
  SAKG18_14070 [BBJ15556.1]
  SAKG18_25780 (IsaA) [BBJ16727.1]
  SAKG18_21020 (SceD) [BBJ16251.1]
  SAKG18_19510 [BBJ16100.1]
GT2
  SAKG18_25720 (CrtQ) [BBJ16721.1]
  SAKG18_02570 [BBJ14406.1]
  SAKG18_19990 [BBJ16148.1]
  SAKG18_27520 (IcaA) [BBJ16901.1]
  SAKG18_06820 [BBJ14831.1]
  SAKG18_06190 (TagX) [BBJ14768.1]
GT4
  SAKG18_05440 [BBJ14693.1]
  SAKG18_09400 (fragment) [BBJ15089.1]
  SAKG18_27310 (Gtf1) [BBJ16880.1]
  SAKG18_01540 [BBJ14303.1]
  SAKG18_13630 [BBJ15512.1]
  SAKG18_05430 [BBJ14692.1]
  SAKG18_01570 (Cap8L) [BBJ14306.1]
  SAKG18_01270 [BBJ14276.1]
GT8
  SAKG18_27300 (Gtf2) [BBJ16879.1]
GT26
  SAKG18_06150 (TarA) [BBJ14764.1]
GT28
  SAKG18_09240 (UgtP) [BBJ15073.1]
  SAKG18_13250 (MurG) [BBJ15474.1]
GT51
  SAKG18_18700 (MgT) [BBJ16019.1]
  SAKG18_13550 [BBJ15504.1]
  SAKG18_17020 [BBJ15851.1]
GT119
  SAKG18_10160 [BBJ15165.1]
  SAKG18_20900 [BBJ16239.1]
PL8
  SAKG18_22060 (HysA) [BBJ16355.1]
CE4
  SAKG18_27540 (IcaB) [BBJ16903.1]
CE9
  SAKG18_06790 [BBJ14828.1]
CBM50
  SAKG18_13850 (EbP) [BBJ15534.1]
  SAKG18_07340 [BBJ14883.1]
  SAKG18_11560 (LytN) [BBJ15305.1]
  SAKG18_01090 (SpA) [BBJ14258.1]
CBM50+CBM50
  SAKG18_06430 [BBJ14792.1]
CBM50+CBM50+CBM50
  SAKG18_04420 (Sle1) [BBJ14591.1]